Fatty acid beta-oxidation in Metapseudomonas resinovorans NBRC 106553

Class: Lipid metabolism. Proteins placed by automatic annotation (unreviewed entries).

Member: enoyl-CoA hydratase (EC 4.2.1.17); 3-hydroxyacyl-CoA dehydrogenase (EC 1.1.1.35); 3-hydroxybutyryl-CoA epimerase (EC 5.1.2.3); Delta(3)-Delta(2)-enoyl-CoA isomerase (EC 5.3.3.8). Genes: fadB (PCA10_21100, S6AE69)
  a (3S)-3-hydroxyacyl-CoA = a (2E)-enoyl-CoA + H2O [RHEA:16105]
  a (3S)-3-hydroxyacyl-CoA + NAD(+) = a 3-oxoacyl-CoA + NADH + H(+) [RHEA:22432]
  a 4-saturated-(3S)-3-hydroxyacyl-CoA = a (3E)-enoyl-CoA + H2O [RHEA:20724]
  (3S)-3-hydroxybutanoyl-CoA = (3R)-3-hydroxybutanoyl-CoA [RHEA:21760]
  a (3E)-enoyl-CoA = a 4-saturated (2E)-enoyl-CoA [RHEA:45228]
  a (3Z)-enoyl-CoA = a 4-saturated (2E)-enoyl-CoA [RHEA:45900]
Member: long-chain-acyl-CoA dehydrogenase (EC 1.3.8.8); medium-chain acyl-CoA dehydrogenase (EC 1.3.8.7). Genes: fadE (PCA10_33210, S6ASN2)
  a long-chain 2,3-saturated fatty acyl-CoA + oxidized [electron-transfer flavoprotein] + H(+) = a long-chain (2E)-enoyl-CoA + reduced [electron-transfer flavoprotein] [RHEA:17721]
  a medium-chain 2,3-saturated fatty acyl-CoA + oxidized [electron-transfer flavoprotein] + H(+) = a medium-chain (2E)-enoyl-CoA + reduced [electron-transfer flavoprotein] [RHEA:14477]
Member: acetyl-CoA C-acyltransferase (EC 2.3.1.16). Genes: fadA (PCA10_21110, S6AQ25)
  an acyl-CoA + acetyl-CoA = a 3-oxoacyl-CoA + CoA [RHEA:21564]
Member: 3-hydroxyacyl-CoA dehydrogenase (EC 1.1.1.35). Genes: fadB (PCA10_22600, S6AEE7), PCA10_29800 (S6AFG5)
  a (3S)-3-hydroxyacyl-CoA + NAD(+) = a 3-oxoacyl-CoA + NADH + H(+) [RHEA:22432]
Other members. Genes: PCA10_29740 (S6AW12), PCA10_36670 (S6BJM0)
